Fatty acids biosynthesis in Longicatena caecimuris 3BBH23

Genome GCF_018406465.1 (Erysipelotrichia); 14 of 15 orthologous groups present.

- AccA, Acetyl-CoA carboxylase alpha subunit (COG0825; EC 6.4.1.2): KJS44_RS10890 (WP_008687353.1, 311 aa)
  hydrogencarbonate + acetyl-CoA + ATP = malonyl-CoA + ADP + phosphate + H(+)
- AccB, Biotin carboxyl carrier protein (COG0511): KJS44_RS10905 (WP_008687347.1, 149 aa)
- AccC, Biotin carboxylase (COG0439; EC 6.3.4.14): KJS44_RS06325 (WP_008688770.1, 396 aa), KJS44_RS11680 (WP_008687021.1, 429 aa), KJS44_RS11685 (WP_008687019.1, 420 aa), KJS44_RS11695 (WP_008687015.1, 379 aa)
  N(6)-biotinyl-L-lysyl-[protein] + hydrogencarbonate + ATP = N(6)-carboxybiotinyl-L-lysyl-[protein] + ADP + phosphate + H(+)
- AccD, Acetyl-CoA carboxylase beta subunit (COG0777; EC 6.4.1.2): KJS44_RS10895 (WP_008687351.1, 291 aa)
  hydrogencarbonate + acetyl-CoA + ATP = malonyl-CoA + ADP + phosphate + H(+)
- FabD, Malonyl CoA-acyl carrier protein transacylase (COG0331; EC 2.3.1.39): KJS44_RS10870 (WP_008687361.1, 308 aa)
  holo-[ACP] + malonyl-CoA = malonyl-[ACP] + CoA
- FabH, 3-oxoacyl-[acyl-carrier-protein] synthase III (COG0332; EC 2.3.1.41;EC 2.3.1.180): KJS44_RS10885 (WP_008687355.1, 324 aa)
  a fatty acyl-[ACP] + malonyl-[ACP] + H(+) = a 3-oxoacyl-[ACP] + holo-[ACP] + CO2; malonyl-[ACP] + acetyl-CoA + H(+) = 3-oxobutanoyl-[ACP] + CO2 + CoA
- FabG, 3-oxoacyl-[acyl-carrier-protein] reductase (COG1028; EC 1.1.1.100): KJS44_RS02715 (WP_008689933.1, 252 aa), KJS44_RS10865 (WP_008687363.1, 243 aa), KJS44_RS11840 (WP_008686963.1, 247 aa)
  a (3R)-hydroxyacyl-[ACP] + NADP(+) = a 3-oxoacyl-[ACP] + NADPH + H(+)
- FabA, 3-hydroxymyristoyl/3-hydroxydecanoyl-[acyl carrier protein] dehydratase (COG0764; EC 4.2.1.59): KJS44_RS10855 (WP_008687366.1, 142 aa)
  a (3R)-hydroxyacyl-[ACP] = a (2E)-enoyl-[ACP] + H2O
- FabB, 3-oxoacyl-[acyl-carrier-protein] synthase (COG0304; EC 2.3.1.41): KJS44_RS10860 (WP_008687365.1, 412 aa)
  a fatty acyl-[ACP] + malonyl-[ACP] + H(+) = a 3-oxoacyl-[ACP] + holo-[ACP] + CO2
- PaaJ, Acetyl-CoA acetyltransferase (COG0183; EC 2.3.1.9): KJS44_RS06240 (WP_026006713.1, 401 aa)
  2 acetyl-CoA = acetoacetyl-CoA + CoA
- FadB, 3-hydroxyacyl-CoA dehydrogenase (COG1250; EC 1.1.1.35): KJS44_RS06260 (WP_008688788.1, 279 aa)
  a (3S)-3-hydroxyacyl-CoA + NAD(+) = a 3-oxoacyl-CoA + NADH + H(+)
- CaiD, Enoyl-CoA hydratase/carnithine racemase (COG1024; EC 4.2.1.17;EC 4.2.1.149): KJS44_RS06265 (WP_008688787.1, 259 aa)
  (1) a 4-saturated-(3S)-3-hydroxyacyl-CoA = a (3E)-enoyl-CoA + H2O. (2) a (3S)-3-hydroxyacyl-CoA = a (2E)-enoyl-CoA + H2O; (R)-carnitinyl-CoA = crotonobetainyl-CoA + H2O
- CaiA, Acyl-CoA dehydrogenase (COG1960; EC 1.3.99.-): KJS44_RS06245 (WP_008688791.1, 379 aa), KJS44_RS14675 (WP_008687394.1, 633 aa)
- AcpP, Acyl carrier protein (COG0236): KJS44_RS10910 (WP_008687345.1, 74 aa)
Not found in this genome: FabI (COG0623)
